AGORA2 Murdochiella massiliensis CSUR P1987, a genome-scale metabolic model of Murdochiella massiliensis CSUR P1987: subsystems with one or two reactions
Reactions are grouped by the subsystem they have in other AGORA2 strains.

Tryptophan metabolism
1. Acetyl Coenzyme A C-Acetyltransferase, EC 2.3.1.9
   2 Acetyl-CoA <-> Acetoacetyl-CoA + Coenzyme A  (cytoplasm)
   Genes: BN3910_RS00145 or BN3910_RS00145
2. Tryptophanase (L-tryptophan) irreversible
   Water + L-tryptophan -> Indole + Ammonium + Pyruvate  (cytoplasm)
   Genes: BN3910_RS05670

Transport
1. D-Allose ABC transport
   D-Allose [extracellular] + ATP [cytoplasm] + Water [cytoplasm] -> ADP [cytoplasm] + D-Allose [cytoplasm] + proton [cytoplasm] + hydrogenphosphate [cytoplasm]
   Genes: BN3910_RS03835 or BN3910_RS03820 or BN3910_RS03840

Glutathione metabolism
1. Alanyl Aminopeptidase (Cys-Gly), EC 3.4.11.1, 3.4.11.2, 3.4.11.23, 3.4.13.-, 3.4.13.18
   L-cysteinylglycine + Water -> L-cysteine + Glycine  (cytoplasm)
   Genes: BN3910_RS03855

Aminobenzoate degradation
1. Acylamide aminohydrolase, EC 3.5.1.4
   Benzamide + Water -> benzoate + Ammonium  (cytoplasm)
   Genes: BN3910_RS02290

Pentose and glucuronate interconversions
1. 2-dehydro-3-deoxygluconokinase, EC 2.7.1.178, 2.7.1.45
   2-Dehydro-3-deoxy-D-gluconate + ATP -> 2-Dehydro-3-deoxy-D-gluconate 6-phosphate + ADP + proton  (cytoplasm)
   Genes: BN3910_RS00260

Others
1. NG,NG-Dimethyl-L-arginine dimethylamidohydrolase, EC 3.5.3.18
   NG,NG-Dimethyl-L-arginine + Water <-> L-citrulline + Dimethylamine  (cytoplasm)
   Genes: BN3910_RS00210
2. Peptide-methionine thioredoxin-disulfide S-oxidoreductase
   Water + Peptide-L-methionine + Oxidized thioredoxin <-> Peptide-L-methionine (R)-S-oxide + Reduced thioredoxin  (cytoplasm)
   Genes: BN3910_RS01245

tRNA Charging
1. Glutamyl-tRNA synthetase, EC 6.1.1.17
   ATP + L-glutamate + tRNA (Glu) -> AMP + L-Glutamyl-tRNA(Glu) + Diphosphate  (cytoplasm)
   Genes: BN3910_RS04055 or BN3910_RS04055
2. Prolyl-tRNA synthetase, EC 6.1.1.15
   ATP + L-proline + tRNA(Pro) -> AMP + Diphosphate + L-Prolyl-tRNA(Pro)  (cytoplasm)
   Genes: BN3910_RS05645

Glyoxylate and dicarboxylate metabolism
1. Glycerate Kinase, EC 2.7.1.165, 2.7.1.31
   ATP + D-glycerate -> D-Glycerate 2-phosphate + ADP + proton  (cytoplasm)
   Genes: BN3910_RS00175
2. Phosphoglycolate Phosphatase, EC 3.1.3.18
   2-phosphonatoglycolate(3-) + Water -> glycolate + hydrogenphosphate  (cytoplasm)
   Genes: BN3910_RS05945

Tetrahydrobiopterin metabolism
1. GTP Cyclohydrolase I, EC 3.5.4.16
   GTP + Water -> 7,8-dihydroneopterin 3-triphosphate(4-) + Formate + proton  (cytoplasm)
   Genes: BN3910_RS02145

Biosynthesis of siderophore group nonribosomal peptides
1. isochorismatase, EC 3.3.2.1
   Water + Isochorismate -> 2,3-Dihydro-2,3-dihydroxybenzoate + Pyruvate  (cytoplasm)
   Genes: BN3910_RS06775

Inositol phosphate metabolism
1. inositol 2 dehydrogenase, EC 1.1.1.18
   myo-inositol + Nicotinamide adenine dinucleotide -> 2-Inosose + proton + Nicotinamide adenine dinucleotide - reduced  (cytoplasm)
   Genes: BN3910_RS06815 or BN3910_RS06815

Squalene and cholesterol synthesis
1. Isopentenyl-Diphosphate D-Isomerase, EC 5.3.3.2
   Isopentenyl diphosphate <-> Dimethylallyl diphosphate  (cytoplasm)
   Genes: BN3910_RS05755

Lysine metabolism
1. L-2-Amino-6-oxopimelate conversion to 2,3,4,5-Tetrahydrodipicolinate (spontaneous)
   L-2-Amino-6-oxopimelate -> Water + proton + 2,3,4,5-Tetrahydrodipicolinate  (cytoplasm)
2. lysine decarboxylase, EC 4.1.1.18
   proton + L-lysine -> 1,5-Diaminopentane + Carbon dioxide  (cytoplasm)
   Genes: BN3910_RS03030

Unassigned
1. Oxaloacetate Decarboxylase, EC 1.1.1.38, 1.1.1.40, 4.1.1.-, 4.1.1.3
   proton + Oxaloacetate -> Carbon dioxide + Pyruvate  (cytoplasm)
   Genes: BN3910_RS00710

Butanoate metabolism
1. acetoacetyl-CoA reductase reversible
   Acetoacetyl-CoA + proton + Nicotinamide adenine dinucleotide phosphate - reduced -> (S)-3-hydroxybutanoyl-CoA(4-) + Nicotinamide adenine dinucleotide phosphate  (cytoplasm)
   Genes: BN3910_RS03440

Oxidative phosphorylation
1. Inorganic Diphosphatase, EC 3.6.1.1
   Water + Diphosphate -> proton + 2 hydrogenphosphate  (cytoplasm)
   Genes: BN3910_RS06720

Tyrosine metabolism
1. prephenate dehydrogenase, EC 1.3.1.12
   Nicotinamide adenine dinucleotide + Prephenate -> 3-(4-hydroxyphenyl)pyruvate + Carbon dioxide + Nicotinamide adenine dinucleotide - reduced  (cytoplasm)
   Genes: BN3910_RS00445

Phenylalanine metabolism
1. 3-phosphoshikimate 1-carboxyvinyltransferase, EC 2.5.1.19
   Phosphoenolpyruvate + Shikimate 5-phosphate <-> 5-O-(1-Carboxyvinyl)-3-phosphoshikimate + hydrogenphosphate  (cytoplasm)
   Genes: BN3910_RS00445 or BN3910_RS00445

Propanoate metabolism
1. Phosphate acetyltransferase, EC 2.3.1.8
   hydrogenphosphate + Propanoyl-CoA -> Coenzyme A + Propanoyl phosphate  (cytoplasm)
   Genes: BN3910_RS05955

Thiamine metabolism
1. Thiamin Pyrophosphokinase (Ec 2.7.6.2)
   ATP + Thiamin -> AMP + proton + Thiamine diphosphate  (cytoplasm)

Sulfur metabolism
1. Thioredoxin reductase (EC 1.8.1.9)
   proton + Nicotinamide adenine dinucleotide phosphate - reduced + Oxidized thioredoxin <-> Nicotinamide adenine dinucleotide phosphate + Reduced thioredoxin  (cytoplasm)
   Genes: BN3910_RS05935 or BN3910_RS03060

CoA catabolism
1. ATP:Pantothenate 4-Phosphotransferase, EC 2.7.1.33
   N-[(R)-pantothenoyl]-L-cysteinate + ATP <-> N-((R)-4-Phosphopantothenoyl)-L-cysteine + ADP + proton  (cytoplasm)
   Genes: BN3910_RS01695